One subsystem of EMBL GEMs Rufibacter roseus CCM 8621, a genome-scale metabolic model of Rufibacter roseus CCM 8621: 95 reactions and 52 genes.
The model file names no subsystems; reactions are grouped by the subsystem or pathway that their identifiers have in BiGG, VMH, KEGG or MetaCyc, so a group may be only a fragment of its pathway.

- AMP + ATP ⇌ 2 ADP in the cytosol. Adenylate kinase (EC 2.7.4.3), encoded by WP_066617131.1.
- AMP + GTP ⇌ ADP + GDP in the cytosol. Adentylate kinase (GTP) (EC 2.7.4.4), encoded by WP_066617131.1 or WP_066618066.1.
- ATP → CAMP + Diphosphate in the cytosol. Adenylate cyclase (EC 4.6.1.1), encoded by WP_066615618.1 or WP_066615903.1.
- CAMP + H2O → AMP + H+ in the cytosol. 3',5'-cyclic-nucleotide phosphodiesterase (EC 3.1.4.53), encoded by WP_066615238.1.
- AMP + H2O → Adenine + Alpha-D-Ribose 5-phosphate in the cytosol. AMP nucleosidase (EC 3.2.2.4), encoded by WP_066615926.1.
- Adenine + H+ + H2O → Hypoxanthine + Ammonium in the cytosol. Adenine deaminase (EC 3.5.4.2), encoded by WP_066615527.1.
- H2O + Hypoxanthine + NAD+ → H+ + NADH + Xanthine in the cytosol. Hypoxanthine dehydrogenase (EC 1.17.1.4), encoded by WP_066618155.1 or WP_066625171.1 or WP_066625172.1.
- Phosphate + Xanthosine ⇌ Alpha-D-Ribose 1-phosphate + Xanthine in the cytosol. Purine-nucleoside phosphorylase (Xanthosine) (EC 2.4.2.1), encoded by WP_066616824.1.
- Adenosine + Phosphate ⇌ Adenine + Alpha-D-Ribose 1-phosphate in the cytosol. Purine-nucleoside phosphorylase (Adenosine) (EC 2.4.2.1), encoded by WP_066616824.1.
- Deoxyadenosine + Phosphate ⇌ 2-Deoxy-D-ribose 1-phosphate + Adenine in the cytosol. Purine-nucleoside phosphorylase (Deoxyadenosine) (EC 2.4.2.1), encoded by WP_066616824.1.
- Deoxyguanosine + Phosphate ⇌ 2-Deoxy-D-ribose 1-phosphate + Guanine in the cytosol. Purine-nucleoside phosphorylase (Deoxyguanosine) (EC 2.4.2.4), encoded by WP_066616824.1.
- Deoxyinosine + Phosphate ⇌ 2-Deoxy-D-ribose 1-phosphate + Hypoxanthine in the cytosol. Purine-nucleoside phosphorylase (Deoxyinosine) (EC 2.4.2.4), encoded by WP_066616824.1.
- Hypoxanthine + 5-Phospho-alpha-D-ribose 1-diphosphate → IMP + Diphosphate in the cytosol. Hypoxanthine phosphoribosyltransferase (Hypoxanthine) (EC 2.4.2.8), encoded by WP_066617133.1.
- H2O + IMP → Inosine + Phosphate in the cytosol. 5'-nucleotidase (IMP) (EC 3.1.3.5), encoded by WP_066619008.1.
- Inosine + Phosphate ⇌ Hypoxanthine + Alpha-D-Ribose 1-phosphate in the cytosol. Purine-nucleoside phosphorylase (Inosine) (EC 2.4.2.15), encoded by WP_066616824.1.
- Guanosine + Phosphate ⇌ Guanine + Alpha-D-Ribose 1-phosphate in the cytosol. Purine-nucleoside phosphorylase (Guanosine) (EC 2.4.2.15), encoded by WP_066616824.1.
- Guanine + H+ + H2O → Ammonium + Xanthine in the cytosol. Guanine deaminase (EC 3.5.4.3), encoded by WP_066615835.1 or WP_082882899.1.
- H2O + NAD+ + Xanthine → H+ + NADH + Urate in the cytosol. Xanthine dehydrogenase (EC 1.17.1.4), encoded by WP_066618155.1 or WP_066625171.1 or WP_066625172.1.
- Guanine + 5-Phospho-alpha-D-ribose 1-diphosphate → GMP + Diphosphate in the cytosol. Guanine phosphoribosyltransferase (EC 2.4.2.8), encoded by WP_066617133.1.
- ATP + GMP ⇌ ADP + GDP in the cytosol. Guanylate kinase (GMP:ATP) (EC 2.7.4.8), encoded by WP_066618066.1 or WP_066619273.1.
- GMP + H2O → Guanosine + Phosphate in the cytosol. 5'-nucleotidase (GMP) (EC 3.1.3.5), encoded by WP_066618803.1 or WP_066619008.1.
- Phosphate + Uridine ⇌ Alpha-D-Ribose 1-phosphate + Uracil in the cytosol. Pyrimidine-nucleoside phosphorylase (uracil) (EC 2.4.2.3), encoded by WP_066619167.1.
- 5-Phospho-alpha-D-ribose 1-diphosphate + Uracil → Diphosphate + UMP in the cytosol. Uracil phosphoribosyltransferase (EC 2.4.2.9), encoded by WP_066617402.1 or WP_066617603.1 or WP_066619626.1.
- H2O + UMP → Phosphate + Uridine in the cytosol. 5'-nucleotidase (UMP) (EC 3.1.3.5), encoded by WP_066615369.1 or WP_066618803.1 or WP_066619008.1.
- ATP + Uridine → ADP + H+ + UMP in the cytosol. Uridine kinase  ATPUridine (EC 2.7.1.48), encoded by WP_066617416.1.
- ATP + UMP ⇌ ADP + UDP in the cytosol. UMP kinase (EC 2.7.4.4), encoded by WP_066615528.1 or WP_066618049.1.
- GTP + Uridine → GDP + H+ + UMP in the cytosol. Uridine kinase (GTP:Uridine) (EC 2.7.1.48), encoded by WP_066617416.1.
- 2 ATP + H+ → P1,P4-Bis(5'-adenosyl) tetraphosphate + Diphosphate in the cytosol. Ap4A synthetase (EC 2.7.7), encoded by WP_066618612.1.
- P1,P4-Bis(5'-adenosyl) tetraphosphate + H2O → 2 ADP + 2 H+ in the cytosol. Ap4A hydrolase (EC 3.6.1.41), encoded by WP_066625376.1.
- ATP + H+ + H2O → ITP + Ammonium in the cytosol. ATP amine hydrolysis (spontaneous) (EC 3.5.4.18), spontaneous (no gene).
- AMP + ITP ⇌ ADP + IDP in the cytosol. Adentylate kinase (ITP), encoded by WP_066617131.1.
- H2O + ITP → H+ + IDP + Phosphate in the cytosol. Nucleoside-triphosphatase (ITP) (EC 3.6.1.5), encoded by WP_066618889.1 or WP_066622068.1.
- H2O + ITP → H+ + IMP + Diphosphate in the cytosol. Nucleoside triphosphate pyrophosphorylase (itp) (EC 3.6.1.8), encoded by WP_066622669.1.
- Cytosine + H+ + H2O → Ammonium + Uracil in the cytosol. Cytosine deaminase (EC 3.5.4.1), encoded by WP_066617245.1.
- ATP + CMP ⇌ ADP + CDP in the cytosol. Cytidylate kinase (CMP) (EC 2.7.4.25), encoded by WP_066615528.1.
- ATP + CDP ⇌ ADP + CTP in the cytosol. Nucleoside-diphosphate kinase (ATP:CDP) (EC 2.7.4.6), encoded by WP_066624051.1.
- CTP + H2O → CDP + H+ + Phosphate in the cytosol. Nucleoside-triphosphatase (CTP) (EC 3.6.1.5), encoded by WP_066618889.1.
- CDP + Reduced thioredoxin → DCDP + H2O + Oxidized thioredoxin in the cytosol. Ribonucleoside-diphosphate reductase (CDP) (EC 1.17.4.1), encoded by WP_062542637.1.
- ATP + DCMP ⇌ ADP + DCDP in the cytosol. Cytidylate kinase (dCMP) (EC 2.7.4.25), encoded by WP_066615528.1.
- ATP + DCDP ⇌ ADP + DCTP in the cytosol. Nucleoside-diphosphate kinase (ATP:dCDP) (EC 2.7.4.6), encoded by WP_066624051.1.
- DCTP + H+ + H2O → DUTP + Ammonium in the cytosol. DCTP deaminase (EC 3.5.4.13), encoded by WP_066616951.1.
- DUTP + H2O → DUMP + H+ + Diphosphate in the cytosol. DUTP diphosphatase (EC 3.6.1.23), encoded by WP_066622669.1 or WP_066626003.1.
- DUMP + H2O → Deoxyuridine + Phosphate in the cytosol. 5'-nucleotidase (dUMP) (EC 3.1.3.89), encoded by WP_066615369.1 or WP_066618803.1 or WP_066619008.1.
- ATP + Deoxyuridine → ADP + DUMP + H+ in the cytosol. Deoxyuridine kinase (ATP:Deoxyuridine) (EC 2.7.1.21), encoded by WP_066615620.1.
- DUMP + 5,10-Methylenetetrahydrofolate → 7,8-Dihydrofolate + DTMP in the cytosol. Thymidylate synthase (EC 2.1.1.45), encoded by WP_066620757.1 or WP_074988342.1.
- ATP + DTMP ⇌ ADP + DTDP in the cytosol. DTMP kinase (EC 2.7.4.9), no gene assigned.
- ATP + DTDP ⇌ ADP + DTTP in the cytosol. Nucleoside-diphosphate kinase (ATP:dTDP) (EC 2.7.4.6), encoded by WP_066624051.1.
- DTTP + H2O → DTMP + H+ + Diphosphate in the cytosol. Nucleoside triphosphate pyrophosphorylase (dttp) (EC 3.6.1.19), encoded by WP_066622669.1.
- DTMP + H2O → Phosphate + Thymidine in the cytosol. 5'-nucleotidase (dTMP) (EC 3.1.3.89), encoded by WP_066615369.1 or WP_066618803.1 or WP_066619008.1.
- ATP + Thymidine → ADP + DTMP + H+ in the cytosol. Thymidine kinase (ATP:thymidine) (EC 2.7.1.21), encoded by WP_066615620.1.
- ATP + DUMP ⇌ ADP + DUDP in the cytosol. Uridylate kinase (dUMP) (EC 2.7.4.9), encoded by WP_066615528.1.
- ATP + DUDP ⇌ ADP + DUTP in the cytosol. Nucleoside-diphosphate kinase (ATP:dUDP) (EC 2.7.4.6), encoded by WP_066624051.1.
- DCTP + H2O → DCMP + H+ + Diphosphate in the cytosol. Nucleoside triphosphate pyrophosphorylase (dctp) (EC 3.6.1.65), encoded by WP_066622669.1.
- DCMP + H2O → Deoxycytidine + Phosphate in the cytosol. 5'-nucleotidase (dCMP) (EC 3.1.3.89), encoded by WP_066618803.1 or WP_066619008.1.
- Deoxycytidine + H+ + H2O → Deoxyuridine + Ammonium in the cytosol. Deoxycytidine deaminase (EC 3.5.4.5), encoded by WP_066618858.1.
- CTP + H2O → CMP + H+ + Diphosphate in the cytosol. Nucleoside triphosphate pyrophosphorylase (ctp) (EC 3.6.1.8), encoded by WP_066622669.1.
- CTP + Reduced thioredoxin → DCTP + H2O + Oxidized thioredoxin in the cytosol. Ribonucleoside triphosphate reductase  CTP (EC 1.17.4.2), encoded by WP_066619848.1.
- CTP + Flavodoxin (reduced) - obsolete → DCTP + H2O + Flavodoxin (oxidized) - obsolete in the cytosol. Ribonucleoside-triphosphate reductase (CTP) (flavodoxin), no gene assigned.
- 2 GTP → 2 Diphosphate + Cyclic diguanosine monophosphate in the cytosol. Diguanylate cyclase, encoded by WP_066616574.1 or WP_066621420.1 or WP_066625207.1 or WP_082882962.1 or WP_082883127.1.
- GTP + 2 H2O → GMP + 2 H+ + 2 Phosphate in the cytosol. GTP diphosphohydrolase (EC 3.6.1.5), encoded by WP_066617272.1.
- GTP + H+ + H2O → Ammonium + XTP in the cytosol. GTP amine hydrolysis (spontaneous), spontaneous (no gene).
- H2O + XTP → H+ + Diphosphate + Xanthosine 5'-phosphate in the cytosol. Nucleoside triphosphate pyrophosphorylase (xtp) (EC 3.6.1.66), encoded by WP_066617413.1.
- H2O + Xanthosine 5'-phosphate → Phosphate + Xanthosine in the cytosol. 5'-nucleotidase (XMP) (EC 3.1.3.5), encoded by WP_066618803.1 or WP_066619008.1.
- H2O + 5-Phosphoguanylyl(3->5)guanosine → 2 GMP + H+ in the cytosol. Linear diguanylate phosphodiesterase, no gene assigned.
- ATP + GDP ⇌ ADP + GTP in the cytosol. Nucleoside-diphosphate kinase (ATP:GDP) (EC 2.7.4.6), encoded by WP_066624051.1.
- ATP + UDP ⇌ ADP + UTP in the cytosol. Nucleoside-diphosphate kinase (ATP:UDP) (EC 2.7.4.6), encoded by WP_066624051.1.
- H2O + UTP → H+ + Diphosphate + UMP in the cytosol. Nucleoside triphosphate pyrophosphorylase (utp) (EC 3.6.1.8), encoded by WP_066622669.1.
- Reduced thioredoxin + UTP → DUTP + H2O + Oxidized thioredoxin in the cytosol. Ribonucleoside triphosphate reductase  UTP (EC 1.17.4.2), encoded by WP_066619848.1.
- ATP + H+ + Nicotinate D-ribonucleotide ⇌ Deamino-NAD+ + Diphosphate in the cytosol. Nicotinate-nucleotide adenylyltransferase (EC 2.7.7.18), encoded by WP_066618063.1.
- CMP + H2O → Cytidine + Phosphate in the cytosol. 5'-nucleotidase (CMP) (EC 3.1.3.91), encoded by WP_066618803.1 or WP_066619008.1.
- Cytidine + H+ + H2O → Ammonium + Uridine in the cytosol. Cytidine deaminase (EC 3.5.4.5), encoded by WP_066618858.1.
- ATP + Cytidine → ADP + CMP + H+ in the cytosol. ATP:cytidine 5'-phosphotransferase (EC 2.7.1.48), encoded by WP_066617416.1.
- Cytidine + GTP → CMP + GDP + H+ in the cytosol. Cytidine kinase (GTP) (EC 2.7.1.48), encoded by WP_066617416.1.
- AMP + H2O → Adenosine + Phosphate in the cytosol. 5'-nucleotidase (AMP) (EC 3.1.3.5), encoded by WP_066618803.1 or WP_066619008.1.
- Adenosine + ATP → ADP + AMP + H+ in the cytosol. Adenosine kinase (EC 2.7.1.74), encoded by WP_066617131.1 or WP_066618343.1 or WP_066619610.1.
- GTP + H2O → GDP + H+ + Phosphate in the cytosol. Nucleoside-triphosphatase (GTP) (EC 3.6.5.6), encoded by WP_066618889.1.
- GTP + H2O → GMP + H+ + Diphosphate in the cytosol. Nucleoside triphosphate pyrophosphorylase (gtp) (EC 3.6.1.8), encoded by WP_066622669.1.
- ATP + H2O → AMP + H+ + Diphosphate in the cytosol. Nucleoside triphosphate pyrophosphorylase (atp) (EC 3.6.1.8), encoded by WP_066622669.1.
- ADP + Reduced thioredoxin → DADP + H2O + Oxidized thioredoxin in the cytosol. Ribonucleoside-diphosphate reductase (ADP) (EC 1.17.4.1), encoded by WP_062542637.1.
- ATP + DAMP ⇌ ADP + DADP in the cytosol. Deoxyadenylate kinase (EC 2.7.4.3), encoded by WP_066617131.1 or WP_066623586.1.
- ATP + DADP ⇌ ADP + DATP in the cytosol. Nucleoside-diphosphate kinase (ATP:dADP) (EC 2.7.4.6), encoded by WP_066624051.1.
- DATP + H+ + H2O → DITP + Ammonium in the cytosol. DATP amine hydrolysis (spontaneous), spontaneous (no gene).
- DITP + H2O → DIMP + H+ + Diphosphate in the cytosol. Nucleoside triphosphate pyrophosphorylase (ditp) (EC 3.6.1.66), encoded by WP_066617413.1 or WP_066622669.1.
- DIMP + H2O → Deoxyinosine + Phosphate in the cytosol. 5'-nucleotidase (dIMP), no gene assigned.
- DATP + H2O → DAMP + H+ + Diphosphate in the cytosol. Nucleoside triphosphate pyrophosphorylase (datp) (EC 3.6.1.19), encoded by WP_066622669.1.
- DAMP + H2O → Deoxyadenosine + Phosphate in the cytosol. 5'-nucleotidase (dAMP) (EC 3.1.3.89), encoded by WP_066618803.1 or WP_066619008.1.
- GDP + Reduced thioredoxin → DGDP + H2O + Oxidized thioredoxin in the cytosol. Ribonucleoside-diphosphate reductase (GDP) (EC 1.17.4.1), encoded by WP_062542637.1.
- ATP + DGMP ⇌ ADP + DGDP in the cytosol. Deoxyguanylate kinase (dGMP:ATP) (EC 2.7.4.8), encoded by WP_066619273.1.
- ATP + DGDP ⇌ ADP + DGTP in the cytosol. Nucleoside-diphosphate kinase (ATP:dGDP) (EC 2.7.4.6), encoded by WP_066624051.1.
- DGTP + H2O → DGMP + H+ + Diphosphate in the cytosol. Nucleoside triphosphate pyrophosphorylase (dgtp) (EC 3.6.1.19), encoded by WP_066622669.1.
- DGMP + H2O → Deoxyguanosine + Phosphate in the cytosol. 5'-nucleotidase (dGMP) (EC 3.1.3.89), encoded by WP_066618803.1 or WP_066619008.1.
- DGTP + H2O → Deoxyguanosine + Inorganic triphosphate in the cytosol. Nucleoside triphosphate tripolyhydrolase (EC 3.1.5.1), encoded by WP_082882988.1.
- Reduced thioredoxin + UDP → DUDP + H2O + Oxidized thioredoxin in the cytosol. Ribonucleoside-diphosphate reductase (UDP) (EC 1.17.4.1), encoded by WP_062542637.1.
- ATP + Reduced thioredoxin → DATP + H2O + Oxidized thioredoxin in the cytosol. Ribonucleoside triphosphate reductase  ATP (EC 1.17.4.2), encoded by WP_066619848.1.
- GTP + Reduced thioredoxin → DGTP + H2O + Oxidized thioredoxin in the cytosol. Ribonucleoside triphosphate reductase  GTP (EC 1.17.4.2), encoded by WP_066619848.1.

Genes: WP_066615527.1, WP_066617131.1, WP_066618066.1, WP_066615618.1, WP_066615903.1, WP_066618343.1, WP_066619610.1, WP_066615926.1, WP_066625376.1, WP_066618612.1, WP_066617245.1, WP_066618858.1, WP_066617416.1, WP_066615528.1, WP_066623586.1, WP_066616951.1, WP_066619273.1, WP_066616574.1, WP_066621420.1, WP_066625207.1, WP_082882962.1, WP_082883127.1, WP_066615620.1, WP_066622669.1, WP_066626003.1, WP_066617272.1, WP_066615835.1, WP_082882899.1, WP_066617133.1, WP_066618155.1, WP_066625171.1, WP_066625172.1, WP_066624051.1, WP_066618063.1, WP_066615369.1, WP_066618803.1, WP_066619008.1, WP_066618889.1, WP_066622068.1, WP_066617413.1, WP_082882988.1, WP_066615238.1, WP_066616824.1, WP_066619167.1, WP_062542637.1, WP_066619848.1, WP_066620757.1, WP_074988342.1, WP_066618049.1, WP_066617402.1, WP_066617603.1, WP_066619626.1

Subsystem: Nucleotide Salvage Pathway